Biotin metabolism in Barnesiella sp. An22 (metagenomic species pangenome msp_0310)
Subsystem of Gut microbiome atlas model msp_0310, a genome-scale metabolic model of Barnesiella sp. An22 (metagenomic species pangenome msp_0310). It holds 5 reactions.
The model file names no subsystems; reactions are grouped by the subsystem or pathway that their identifiers have in BiGG, VMH, KEGG or MetaCyc, so a group may be only a fragment of its pathway.

reaction | equation | compartment | EC | gene rule | PMID
rxn00792: Biotin:CoA ligase (AMP-forming) | PPi + Biotinyl-5-AMP → ATP + H+ + BIOT | cytosol | 6.2.1.11, 6.3.4.9, 6.3.4.10, 6.3.4.11, 6.3.4.15 | - | -
rxn02277: 7,8-Diaminononanoate:carbon-dioxide cyclo-ligase | ATP + CO2 + 7-8-Diaminononanoate → ADP + Phosphate + 3 H+ + Dethiobiotin | cytosol | 6.3.3.3 | - | -
rxn02297: 6-Carboxyhexanoyl-CoA:L-alanine C-carboxyhexanoyltransferase | L-Alanine + H+ + Pimeloyl-CoA → CoA + CO2 + 8-Amino-7-oxononanoate | cytosol | 2.3.1.47 | - | -
rxn02312: S-Adenosyl-L-methionine:8-amino-7-oxononanoate aminotransferase | 7-8-Diaminononanoate + S-Adenosyl-4-methylthio-2-oxobutanoate → S-Adenosyl-L-methionine + 8-Amino-7-oxononanoate | cytosol | 2.6.1.62 | - | -
rxn06864: Biotinyl-5'-AMP:apo-[carboxylase] ligase (AMP-forming) | Biotinyl-5-AMP + Apo-[carboxylase] → AMP + Holo-[carboxylase] | cytosol | 6.3.4.9, 6.3.4.10, 6.3.4.11, 6.3.4.15 | - | -